Porphyrin and chlorophyll metabolism in Alteromonas sp. (strain SN2)
Subsystem of Path2Models BMID000000141450, a genome-scale metabolic model of Alteromonas sp. (strain SN2). It holds 30 reactions and 31 genes.
The model assigns no subsystems; reactions are grouped by the KEGG pathway of their KEGG reaction, so a group may be only a fragment of its pathway. Arrows are two-way because the pipeline did not curate directions.

1. protoheme IX farnesyltransferase, EC 2.5.1.-
   H2O + heme b + Farnesyl diphosphate ⇌ diphosphate(3-) + ferroheme o  (intracellular)
   Genes: cyoE [ambt_02890] or cyoE [ambt_21705] or MetaCyc_GHV1_587_MONOMER or MetaCyc_GHV1_4346_MONOMER

2. R07412
   ferroheme o ⇌ heme a  (intracellular)
   Genes: AMBT_RS21255 [ambt_21710]

3. L-glutamate:tRNA(Glu) ligase (AMP-forming), EC 6.1.1.17, 6.1.1.24
   ATP + L-glutamate + tRNA(Glu) ⇌ diphosphate(3-) + AMP + L-glutamyl-tRNA(Glu)  (intracellular)
   Genes: gltX [ambt_11755] or MetaCyc_GHV1_2362_MONOMER

4. L-glutamate-semialdehyde: NADP+ oxidoreductase(L-glutamyl-tRNA(Glu)-forming), EC 1.2.1.70
   H(+) + NADPH + L-glutamyl-tRNA(Glu) ⇌ (S)-4-amino-5-oxopentanoic acid zwitterion + NADP(+) + tRNA(Glu)  (intracellular)
   Genes: hemA [ambt_11165] or MetaCyc_GHV1_2235_MONOMER

5. (S)-4-Amino-5-oxopentanoate 4,5-aminomutase, EC 5.4.3.8
   5-aminolevulinate ⇌ (S)-4-amino-5-oxopentanoic acid zwitterion  (intracellular)
   Genes: hemL [ambt_16305] or MetaCyc_GHV1_3277_MONOMER

6. magnesium-protoporphyrin-IX 13-monomethyl ester,NADPH:oxygen oxidoreductase (hydroxylating), EC 1.14.13.81
   H2O + NADP(+) + 131-hydroxy-magnesium-protoporphyrin IX 13-monomethyl ester ⇌ H(+) + dioxygen + NADPH + magnesium-protoporphyrin IX 13-monomethyl ester  (intracellular)

7. S-adenosyl-L-methionine:magnesium-protoporphyrin-IX O-methyltransferase, EC 2.1.1.11
   S-adenosyl-L-homocysteine + magnesium-protoporphyrin IX 13-monomethyl ester ⇌ S-adenosyl-L-methionine + Mg-protoporphyrin  (intracellular)

8. coproporphyrinogen-III:S-adenosyl-L-methionine oxidoreductase(decarboxylating), EC 1.3.99.22
   2 CO(2) + 2 5'-deoxyadenosine + protoporphyrinogen(2-) + 2 L-methionine zwitterion ⇌ 2 S-adenosyl-L-methionine + coproporphyrinogen III(4-)  (intracellular)
   Genes: hemN [ambt_06505] or hemW [ambt_14050] or hemF [ambt_00135] or MetaCyc_GHV1_1302_MONOMER or MetaCyc_GHV1_2833_MONOMER

9. S-adenosyl-L-methionine:uroporphyrin-III C-methyltransferase, EC 2.1.1.107
   H(+) + 2 S-adenosyl-L-homocysteine + dihydrosirohydrochlorin ⇌ 2 S-adenosyl-L-methionine + uroporphyrinogen III(8-)  (intracellular)
   Genes: cysG [ambt_15335] or AMBT_RS17980 [ambt_18345]

10. Uroporphyrinogen-III carboxy-lyase, EC 4.1.1.37
   4 H(+) + uroporphyrinogen III(8-) ⇌ 4 CO(2) + coproporphyrinogen III(4-)  (intracellular)
   Genes: hemE [ambt_19900] or MetaCyc_GHV1_3986_MONOMER

11. Coproporphyrinogen:oxygen oxidoreductase(decarboxylating), EC 1.3.3.3
   2 H(+) + dioxygen + coproporphyrinogen III(4-) ⇌ 2 CO(2) + 2 H2O + protoporphyrinogen(2-)  (intracellular)
   Genes: hemF [ambt_00135] or hemN [ambt_06505] or hemW [ambt_14050] or MetaCyc_GHV1_1302_MONOMER or MetaCyc_GHV1_27_MONOMER

12. Uroporphyrinogen I carboxy-lyase, EC 4.1.1.37
   4 H(+) + uroporphyrinogen I ⇌ 4 CO(2) + coproporphyrinogen I  (intracellular)
   Genes: hemE [ambt_19900] or MetaCyc_GHV1_3986_MONOMER

13. protoporphyrinogen-IX:oxygen oxidoreductase, EC 1.3.3.4
   3 hydrogen peroxide + Protoporphyrin ⇌ protoporphyrinogen(2-) + 3 dioxygen  (intracellular)

14. magnesium-protoporphyrin-IX 13-monomethyl ester,NADPH:oxygen oxidoreductase (hydroxylating), EC 1.14.13.81
   2 H2O + NADP(+) + 131-oxo-magnesium-protoporphyrin IX 13-monomethyl ester ⇌ H(+) + dioxygen + NADPH + 131-hydroxy-magnesium-protoporphyrin IX 13-monomethyl ester  (intracellular)

15. magnesium-protoporphyrin-IX 13-monomethyl ester,NADPH:oxygen oxidoreductase (hydroxylating), EC 1.14.13.81
   2 H2O + NADP(+) + divinyl protochlorophyllide a ⇌ H(+) + dioxygen + NADPH + 131-oxo-magnesium-protoporphyrin IX 13-monomethyl ester  (intracellular)

16. Hydroxymethylbilane hydro-lyase(cyclizing), EC 4.2.1.75
   H2O + uroporphyrinogen III(8-) ⇌ preuroporphyrinogen(8-)  (intracellular)
   Genes: AMBT_RS17975 [ambt_18340]

17. porphobilinogen:(4-[2-carboxyethyl]-3-[carboxymethyl]pyrrol-2-yl)methyltransferase (hydrolysing), EC 2.5.1.61, 4.2.1.24, 4.3.1.8
   H2O + 4 porphobilinogen(1-) ⇌ 4 NH4(+) + preuroporphyrinogen(8-)  (intracellular)
   Genes: hemC [ambt_18335]

18. Magnesium-protoporphyrin IX chelatase, EC 6.6.1.1
   H2O + ATP + Mg(2+) + Protoporphyrin ⇌ 3 H(+) + ADP + phosphate + Mg-protoporphyrin  (intracellular)
   Genes: MetaCyc_GHV1_4363_MONOMER

19. Chlorophyllide-a:NADP+ 7,8-oxidoreductase, EC 1.3.1.33
   H(+) + NADPH + monovinyl protochlorophyllide a ⇌ NADP(+) + chlorophyllide a  (intracellular)

20. ATP-dependent ferredoxin:protochlorophyllide-a 7,8-oxidoreductase, EC 1.3.7.7
   reduced ferredoxin + 2 ATP + chlorophyllide a ⇌ oxidized ferredoxin + 2 ADP + 2 phosphate + monovinyl protochlorophyllide a  (intracellular)

21. chlorophyllide-a:NADP+ oxidoreductase, EC 1.3.1.33, 1.3.1.75
   H(+) + NADPH + divinyl protochlorophyllide a ⇌ NADP(+) + monovinyl protochlorophyllide a  (intracellular)

22. protoheme ferro-lyase (protoporphyrin-forming), EC 4.99.1.1
   2 H(+) + heme b ⇌ Fe(2+) + Protoporphyrin  (intracellular)
   Genes: hemH [ambt_19835] or MetaCyc_GHV1_3973_MONOMER

23. S-Adenosyl-L-methionine:uroporphyrin-III C-methyltransferase, EC 4.99.1.4
   H(+) + 2 H(+) + siroheme ⇌ Fe(2+) + sirohydrochlorin  (intracellular)
   Genes: cysG [ambt_15335]

24. S-Adenosyl-L-methionine:uroporphyrin-III C-methyltransferase, EC 1.3.1.76, 2.1.1.107
   H(+) + NADH(2-) + sirohydrochlorin ⇌ NAD(+) + dihydrosirohydrochlorin  (intracellular)
   Genes: cysG [ambt_15335]

25. NADH:cob(III)alamine oxidoreductase, EC 1.16.1.3
   H(+) + 2 H2O + NAD(+) + 2 cob(II)alamin ⇌ 2 H(+) + NADH(2-) + 2 hydroxocobalamin  (intracellular)
   Genes: fre [ambt_19175]

26. 5-aminolevulinate hydro-lyase (adding 5-aminolevulinate and cyclizing; porphobilinogen-forming), EC 4.2.1.24
   H(+) + 2 H2O + porphobilinogen(1-) ⇌ 2 5-aminolevulinate  (intracellular)
   Genes: hemB [ambt_15885] or MetaCyc_GHV1_3194_MONOMER

27. adenosylcobyric acid:(R)-1-aminopropan-2-ol ligase (ADP-forming), EC 6.3.1.10
   H(+) + adenosylcobinamide + ADP + phosphate ⇌ (2R)-2-hydroxypropylammonium + ATP + adenosylcobyrate  (intracellular)
   Genes: AMBT_RS01650 [ambt_01655]

28. adenosylcobyric acid:(R)-1-aminopropan-2-yl phosphate ligase, EC 6.3.1.10
   H(+) + ADP + adenosylcobinamide phosphate(1-) + phosphate ⇌ (R)-1-ammoniopropan-2-yl phosphate(1-) + ATP + adenosylcobyrate  (intracellular)
   Genes: AMBT_RS01650 [ambt_01655] or MetaCyc_GHV1_340_MONOMER

29. adenosylcobinamide amidohydrolase, EC 3.5.1.90
   H2O + adenosylcobinamide ⇌ (2R)-2-hydroxypropylammonium + adenosylcobyrate  (intracellular)
   Genes: AMBT_RS01650 [ambt_01655]

30. R05224, EC 6.3.5.9
   2 H2O + 2 ATP + 2 L-glutamine zwitterion + hydrogenobyrinate ⇌ 2 H(+) + 2 ADP + 2 L-glutamate + 2 phosphate + hydrogenobyrinate a,c-diamide  (intracellular)
   Genes: MetaCyc_GHV1_3603_MONOMER

Genes: hemN, hemW, hemF, MetaCyc_GHV1_1302_MONOMER, MetaCyc_GHV1_2833_MONOMER, fre, MetaCyc_GHV1_27_MONOMER, cyoE, MetaCyc_GHV1_587_MONOMER, MetaCyc_GHV1_4346_MONOMER, hemH, MetaCyc_GHV1_3973_MONOMER, hemE, MetaCyc_GHV1_3986_MONOMER, AMBT_RS17975, cysG, AMBT_RS17980, hemC, hemB, MetaCyc_GHV1_3194_MONOMER, hemL, MetaCyc_GHV1_3277_MONOMER, hemA, MetaCyc_GHV1_2235_MONOMER, gltX, MetaCyc_GHV1_2362_MONOMER, AMBT_RS21255, AMBT_RS01650, MetaCyc_GHV1_340_MONOMER, MetaCyc_GHV1_3603_MONOMER, MetaCyc_GHV1_4363_MONOMER